Organism: Trematosphaeria pertusa. Proteins placed by automatic annotation (unreviewed entries).

Sub-pathway: L-serine from 3-phospho-D-glycerate
Step 1 of 3: phosphoglycerate dehydrogenase (EC 1.1.1.95). Genes: BU26DRAFT_425187 (A0A6A6IKF8)
  (2R)-3-phosphoglycerate + NAD(+) = 3-phosphooxypyruvate + NADH + H(+) [RHEA:12641]
Step 1 of 3: phosphoglycerate dehydrogenase (EC 1.1.1.95); 2-oxoglutarate reductase (EC 1.1.1.399). Genes: BU26DRAFT_560953 (A0A6A6IU07)
  (2R)-3-phosphoglycerate + NAD(+) = 3-phosphooxypyruvate + NADH + H(+) [RHEA:12641]
  (R)-2-hydroxyglutarate + NAD(+) = 2-oxoglutarate + NADH + H(+) [RHEA:49612]
Step 2 of 3: phosphoserine transaminase (EC 2.6.1.52). Genes: BU26DRAFT_517480 (A0A6A6IKD6)
  O-phospho-L-serine + 2-oxoglutarate = 3-phosphooxypyruvate + L-glutamate [RHEA:14329]
  4-(phosphooxy)-L-threonine + 2-oxoglutarate = (R)-3-hydroxy-2-oxo-4-phosphooxybutanoate + L-glutamate [RHEA:16573]

Not placed at a step:
Other members. Genes: BU26DRAFT_519495 (A0A6A6IFS0)

Pathway: L-serine biosynthesis (amino-acid biosynthesis) in Trematosphaeria pertusa.
